Organism: Mycobacterium decipiens. Proteins placed by automatic annotation (unreviewed entries).

Member: pyridoxal 5'-phosphate synthase (glutamine hydrolyzing) (EC 4.3.3.6). Genes: pdxS (B8W66_21365, A0A1X2LPM4)
  aldehydo-D-ribose 5-phosphate + D-glyceraldehyde 3-phosphate + L-glutamine = pyridoxal 5'-phosphate + L-glutamate + phosphate + 3 H2O + H(+) [RHEA:31507]
Member: pyridoxal 5'-phosphate synthase (glutamine hydrolyzing) (EC 4.3.3.6); glutaminase (EC 3.5.1.2). Genes: pdxT (B8W66_21375, A0A1X2LR63)
  aldehydo-D-ribose 5-phosphate + D-glyceraldehyde 3-phosphate + L-glutamine = pyridoxal 5'-phosphate + L-glutamate + phosphate + 3 H2O + H(+) [RHEA:31507]
  L-glutamine + H2O = L-glutamate + NH4(+) [RHEA:15889]

Pathway: pyridoxal 5'-phosphate biosynthesis (cofactor biosynthesis) in Mycobacterium decipiens.
